Organism: Solanum tuberosum
Source: MapMan bin assignment (Mercator4 v7, UniTato)

Genes assigned to this bin (1):
- Soltu.DM.09G024400

MapMan bin: Protein translocation > chloroplast > thylakoid membrane Sec1 translocation system > component *(SecE1)
Identifier: 23.1.5.3
Parent bin: Protein translocation > chloroplast > thylakoid membrane Sec1 translocation system
